IMP biosynthesis via de novo pathway in Avibacterium volantium

Class: Purine metabolism. Proteins placed by automatic annotation (unreviewed entries).

Sub-pathway: IMP from 5-formamido-1-(5-phospho-D-ribosyl)imidazole-4-carboxamide
Step 1 of 1: IMP cyclohydrolase (EC 3.5.4.10); phosphoribosylaminoimidazolecarboxamide formyltransferase (EC 2.1.2.3). Genes: purH (NCTC3438_01772, A0A3S4KXY5)
  IMP + H2O = 5-formamido-1-(5-phospho-D-ribosyl)imidazole-4-carboxamide [RHEA:18445]
  (6R)-10-formyltetrahydrofolate + 5-amino-1-(5-phospho-beta-D-ribosyl)imidazole-4-carboxamide = 5-formamido-1-(5-phospho-D-ribosyl)imidazole-4-carboxamide + (6S)-5,6,7,8-tetrahydrofolate [RHEA:22192]

Sub-pathway: N(1)-(5-phospho-D-ribosyl)glycinamide from 5-phospho-alpha-D-ribose 1-diphosphate
Step 1 of 2: amidophosphoribosyltransferase (EC 2.4.2.14). Genes: purF (NCTC3438_01492, A0A3S4HJT1)
  5-phospho-beta-D-ribosylamine + L-glutamate + diphosphate = 5-phospho-alpha-D-ribose 1-diphosphate + L-glutamine + H2O [RHEA:14905]
Step 2 of 2: phosphoribosylamine--glycine ligase (EC 6.3.4.13). Genes: purD (NCTC3438_01771, A0A447SSD7)
  5-phospho-beta-D-ribosylamine + glycine + ATP = N(1)-(5-phospho-beta-D-ribosyl)glycinamide + ADP + phosphate + H(+) [RHEA:17453]

Sub-pathway: N(2)-formyl-N(1)-(5-phospho-D-ribosyl)glycinamide from N(1)-(5-phospho-D-ribosyl)glycinamide (10-formyl THF route)
Step 1 of 1: phosphoribosylglycinamide formyltransferase 1 (EC 2.1.2.2). Genes: purN (NCTC3438_01970, A0A3S4H6B1)
  N(1)-(5-phospho-beta-D-ribosyl)glycinamide + (6R)-10-formyltetrahydrofolate = N(2)-formyl-N(1)-(5-phospho-beta-D-ribosyl)glycinamide + (6S)-5,6,7,8-tetrahydrofolate + H(+) [RHEA:15053]

Sub-pathway: N(2)-formyl-N(1)-(5-phospho-D-ribosyl)glycinamide from N(1)-(5-phospho-D-ribosyl)glycinamide (formate route)
Step 1 of 1: phosphoribosylglycinamide formyltransferase 2 (EC 6.3.1.21). Genes: purT (NCTC3438_00610, A0A3S4IBI8)
  N(1)-(5-phospho-beta-D-ribosyl)glycinamide + formate + ATP = N(2)-formyl-N(1)-(5-phospho-beta-D-ribosyl)glycinamide + ADP + phosphate + H(+) [RHEA:24829]

Sub-pathway: 5-amino-1-(5-phospho-D-ribosyl)imidazole from N(2)-formyl-N(1)-(5-phospho-D-ribosyl)glycinamide
Step 1 of 2: phosphoribosylformylglycinamidine synthase (EC 6.3.5.3). Genes: purL (NCTC3438_00074, A0A3S5DJ49)
  N(2)-formyl-N(1)-(5-phospho-beta-D-ribosyl)glycinamide + L-glutamine + ATP + H2O = 2-formamido-N(1)-(5-O-phospho-beta-D-ribosyl)acetamidine + L-glutamate + ADP + phosphate + H(+) [RHEA:17129]
Step 2 of 2: phosphoribosylformylglycinamidine cyclo-ligase (EC 6.3.3.1). Genes: purM (NCTC3438_01971, A0A3S4H0I0)
  2-formamido-N(1)-(5-O-phospho-beta-D-ribosyl)acetamidine + ATP = 5-amino-1-(5-phospho-beta-D-ribosyl)imidazole + ADP + phosphate + H(+) [RHEA:23032]

Sub-pathway: 5-amino-1-(5-phospho-D-ribosyl)imidazole-4-carboxylate from 5-amino-1-(5-phospho-D-ribosyl)imidazole (N5-CAIR route)
Step 1 of 2: 5-(carboxyamino)imidazole ribonucleotide synthase (EC 6.3.4.18). Genes: purK (NCTC3438_01191, A0A3S4H5C0)
  5-amino-1-(5-phospho-beta-D-ribosyl)imidazole + hydrogencarbonate + ATP = 5-carboxyamino-1-(5-phospho-D-ribosyl)imidazole + ADP + phosphate + 2 H(+) [RHEA:19317]
Step 2 of 2: 5-(carboxyamino)imidazole ribonucleotide mutase (EC 5.4.99.18). Genes: purE (NCTC3438_01402, A0A447SRD8)
  5-carboxyamino-1-(5-phospho-D-ribosyl)imidazole + H(+) = 5-amino-1-(5-phospho-D-ribosyl)imidazole-4-carboxylate [RHEA:13193]

Sub-pathway: 5-amino-1-(5-phospho-D-ribosyl)imidazole-4-carboxamide from 5-amino-1-(5-phospho-D-ribosyl)imidazole-4-carboxylate
Step 1 of 2: phosphoribosylaminoimidazolesuccinocarboxamide synthase (EC 6.3.2.6). Genes: purC (NCTC3438_01096, A0A3S4GXT0)
  5-amino-1-(5-phospho-D-ribosyl)imidazole-4-carboxylate + L-aspartate + ATP = (2S)-2-[5-amino-1-(5-phospho-beta-D-ribosyl)imidazole-4-carboxamido]succinate + ADP + phosphate + 2 H(+) [RHEA:22628]
Step 2 of 2: adenylosuccinate lyase (EC 4.3.2.2). Genes: purB (NCTC3438_00284, A0A3S4GWK6)
  (2S)-2-[5-amino-1-(5-phospho-beta-D-ribosyl)imidazole-4-carboxamido]succinate = 5-amino-1-(5-phospho-beta-D-ribosyl)imidazole-4-carboxamide + fumarate [RHEA:23920]
  N(6)-(1,2-dicarboxyethyl)-AMP = fumarate + AMP [RHEA:16853]

Sub-pathway: formate from 10-formyl-5,6,7,8-tetrahydrofolate
Step 1 of 1: formyltetrahydrofolate deformylase (EC 3.5.1.10). Genes: purU (NCTC3438_01301, A0A447SR79)
  (6R)-10-formyltetrahydrofolate + H2O = (6S)-5,6,7,8-tetrahydrofolate + formate + H(+) [RHEA:19833]
